L-arabinan degradation in Alternaria arborescens

Class: Glycan metabolism. Proteins placed by automatic annotation (unreviewed entries).

Other members. Genes: AA0113_g11558 (A0A4Q4Q6K2), AA0113_g9671 (A0A4Q4R6M0), AA0113_g9611 (A0A4Q4R6Q0), AA0113_g8667 (A0A4Q4RGD4), AA0113_g5885 (A0A4Q4S563), AA0113_g4109 (A0A4Q4SHP9), AA0113_g3947 (A0A4Q4SHR8)
